Gut microbiome atlas model msp_0539: Histidine metabolism
Organism: unclassified Roseburia (metagenomic species pangenome msp_0539)
11 reactions.
The model file names no subsystems; reactions are grouped by the subsystem or pathway that their identifiers have in BiGG, VMH, KEGG or MetaCyc, so a group may be only a fragment of its pathway.

reaction | equation | compartment | EC | gene rule | PMID
1-(5-Phospho-D-ribosyl)-ATP:pyrophosphate phosphoribosyl-transferase | ATP + PRPP => PPi + Phosphoribosyl-ATP | cytosol | 2.4.2.17 | - | -
Phosphoribosyl-ATP pyrophosphohydrolase | H2O + Phosphoribosyl-ATP => PPi + Phosphoribosyl-AMP | cytosol | 3.6.1.31 | - | -
1-(5-phospho-D-ribosyl)-AMP 1,6-hydrolase | H2O + Phosphoribosyl-AMP <=> phosphoribosylformiminoaicar-phosphate | cytosol | 3.5.4.19 | - | -
N-(5'-Phospho-D-ribosylformimino)-5-amino-1- | phosphoribosylformiminoaicar-phosphate <=> phosphoribulosylformimino-AICAR-phosphate | cytosol | 5.3.1.16 | - | -
Imidazole-glycerol-3-phosphate synthase | L-Glutamine + phosphoribulosylformimino-AICAR-phosphate => L-Glutamate + H+ + D-erythro-imidazol-glycerol-phosphate + AICAR | cytosol | 2.4.2.-, 4.1.3.-, 4.3.2.10 | - | -
5-Formiminotetrahydrofolate:L-glutamate N-formiminotransferase | L-Glutamate + 5-Formiminotetrahydrofolate <=> Tetrahydrofolate + N-Formimino-L-glutamate | cytosol | 2.1.2.5 | - | -
5-Amino-2-oxopentanoate:2-oxoglutarate aminotransferase | 2-Oxoglutarate + L-histidinol-phosphate <=> L-Glutamate + imidazole acetol-phosphate | cytosol | 2.6.1.9 | - | -
D-erythro-1-(Imidazol-4-yl)glycerol 3-phosphate hydro-lyase | D-erythro-imidazol-glycerol-phosphate => H2O + imidazole acetol-phosphate | cytosol | 4.2.1.19 | - | -
L-Histidine ammonia-lyase | L-Histidine <=> NH3 + Urocanate | cytosol | 4.3.1.3 | - | -
4-imidazolone-5-propanoate amidohydrolase | H2O + 4-Imidazolone-5-propanoate => N-Formimino-L-glutamate | cytosol | 3.5.2.7 | - | -
L-Histidinol-phosphate phosphohydrolase | H2O + L-histidinol-phosphate => Phosphate + H+ + L-Histidinol | cytosol | 3.1.3.15 | - | -